Organism: Secale cereale
Source: MapMan bin assignment (PLAZA 5.0)

Large subunit (3):
GWHGASIY016517, GWHGASIY021522, GWHGASIY034210

Small subunit (1):
GWHGASIY020652

MapMan bin: Nucleotide metabolism > deoxynucleotides > biosynthesis > ribonucleoside-diphosphate reductase heterodimer
Identifier: 6.3.1.1
Parent bin: Nucleotide metabolism > deoxynucleotides > biosynthesis
Child terms with annotated genes: Nucleotide metabolism > deoxynucleotides > biosynthesis > ribonucleoside-diphosphate reductase heterodimer > large subunit (3); Nucleotide metabolism > deoxynucleotides > biosynthesis > ribonucleoside-diphosphate reductase heterodimer > small subunit (1)
